A KEGG organism pathway
Organism: Natronococcus occultus (Prokaryotes > Archaea > Methanobacteriota > Natronococcus)
The steps and any description are KEGG's general ones. This genome's genes are matched to them by orthology.

Interactions and regulation (reference wiring, genes placed by orthology)
  Natoc_0408 [moaD]/Natoc_0496 [moaD] activates Natoc_2373 [MOCS2B].

Genes
  Natoc_0121: rhodanese-related sulfurtransferase [K01011; EC 2.8.1.1, 2.8.1.2]
  Natoc_0122: rhodanese-related sulfurtransferase [K01011; EC 2.8.1.1, 2.8.1.2]
  Natoc_1901: rhodanese-related sulfurtransferase [K01011; EC 2.8.1.1, 2.8.1.2]
  Natoc_2373: molybdopterin converting factor, large subunit [K03635; EC 2.8.1.12]
  Natoc_1821: putative molybdenum cofactor biosynthesis protein A, archaeal [K03639; EC 4.1.99.22]
  Natoc_0408: MoaD family protein [K03636]
  Natoc_0496: MoaD family protein [K03636]
  Natoc_1365: cyclic pyranopterin monophosphate synthase subunit MoaC [K03637; EC 4.6.1.17]
  Natoc_0270: molybdenum cofactor synthesis domain protein [K03638; EC 2.7.7.75]
  Natoc_0782: molybdopterin adenylyltransferase [K03638; EC 2.7.7.75]
  Natoc_1563: thiamine biosynthesis ATP pyrophosphatase [K03151; EC 2.8.1.4]
  Natoc_0012: sulfur transfer protein involved in thiamine biosynthesis [K03154]
  Natoc_3684: putative redox protein, regulator of disulfide bond formation

The pathway described above: Sulfur relay system - Natronococcus occultus
KEGG pathway nou04122
Class: Genetic Information Processing > Folding, sorting and degradation
